Organism: Orycteropus afer afer. Proteins placed by automatic annotation (unreviewed entries).

Sub-pathway: 5-aminolevulinate from glycine
Step 1 of 1: 5-aminolevulinate synthase (EC 2.3.1.37). Genes: ALAS1 (A0A8B7ARB1), ALAS2 (A0A8B7B5I0)
  succinyl-CoA + glycine + H(+) = 5-aminolevulinate + CO2 + CoA [RHEA:12921]

Sub-pathway: coproporphyrinogen-III from 5-aminolevulinate
Step 1 of 4: porphobilinogen synthase (EC 4.2.1.24). Genes: ALAD (A0A8B6ZGS4)
  2 5-aminolevulinate = porphobilinogen + 2 H2O + H(+) [RHEA:24064]
Step 2 of 4: hydroxymethylbilane synthase (EC 2.5.1.61). Genes: HMBS (A0A8B6ZG60)
  4 porphobilinogen + H2O = hydroxymethylbilane + 4 NH4(+) [RHEA:13185]
Step 3 of 4: uroporphyrinogen-III synthase (EC 4.2.1.75). Genes: UROS (A0A8B6ZH19)
  hydroxymethylbilane = uroporphyrinogen III + H2O [RHEA:18965]
Step 4 of 4: uroporphyrinogen decarboxylase (EC 4.1.1.37). Genes: UROD (A0A8B7ATH5)
  uroporphyrinogen III + 4 H(+) = coproporphyrinogen III + 4 CO2 [RHEA:19865]
  uroporphyrinogen I + 4 H(+) = coproporphyrinogen I + 4 CO2 [RHEA:31239]

Sub-pathway: protoporphyrinogen-IX from coproporphyrinogen-III (O2 route)
Step 1 of 1: coproporphyrinogen oxidase (EC 1.3.3.3). Genes: CPOX (A0A8B7A977)
  coproporphyrinogen III + O2 + 2 H(+) = protoporphyrinogen IX + 2 CO2 + 2 H2O [RHEA:18257]

Sub-pathway: protoporphyrin-IX from protoporphyrinogen-IX
Step 1 of 1: protoporphyrinogen oxidase (EC 1.3.3.4). Genes: PPOX (A0A8B7ADD5)
  protoporphyrinogen IX + 3 O2 = protoporphyrin IX + 3 H2O2 [RHEA:25576]

Pathway: protoporphyrin-IX biosynthesis (porphyrin-containing compound metabolism) in Orycteropus afer afer.
